FAD biosynthesis in Nocardioides cavernae

Class: Cofactor biosynthesis. Proteins placed by automatic annotation (unreviewed entries).

Sub-pathway: FAD from FMN
Step 1 of 1: FAD synthase (EC 2.7.7.2); riboflavin kinase (EC 2.7.1.26). Genes: F4692_004000 (A0A7Y9KTW2)
  FMN + ATP + H(+) = FAD + diphosphate [RHEA:17237]
  riboflavin + ATP = FMN + ADP + H(+) [RHEA:14357]
